Organism: Candidatus Nitrosopumilus koreensis AR1. Proteins placed by automatic annotation (unreviewed entries).

Sub-pathway: (S)-dihydroorotate from bicarbonate
Step 1 of 3: carbamoyl-phosphate synthase (glutamine-hydrolyzing) (EC 6.3.5.5); glutaminase (EC 3.5.1.2). Genes: carA (NKOR_06490, K0B7R1)
  hydrogencarbonate + L-glutamine + 2 ATP + H2O = carbamoyl phosphate + L-glutamate + 2 ADP + phosphate + 2 H(+) [RHEA:18633]
  L-glutamine + H2O = L-glutamate + NH4(+) [RHEA:15889]
Step 2 of 3: aspartate carbamoyltransferase (EC 2.1.3.2). Genes: pyrB (NKOR_08970, K0B9J3)
  carbamoyl phosphate + L-aspartate = N-carbamoyl-L-aspartate + phosphate + H(+) [RHEA:20013]

Sub-pathway: UMP from orotate
Step 1 of 2: orotate phosphoribosyltransferase (EC 2.4.2.10). Genes: pyrE (NKOR_01290, K0B2C0)
  orotidine 5'-phosphate + diphosphate = orotate + 5-phospho-alpha-D-ribose 1-diphosphate [RHEA:10380]
Step 2 of 2: orotidine-5'-phosphate decarboxylase (EC 4.1.1.23). Genes: NKOR_07815 (K0B7G8)
  orotidine 5'-phosphate + H(+) = UMP + CO2 [RHEA:11596]

Not placed at a step:
Member. Genes: pyrD (NKOR_07700, K0BAF9)
  (S)-dihydroorotate + A = orotate + AH2 [RHEA:18073]

Pathway: UMP biosynthesis via de novo pathway (pyrimidine metabolism) in Candidatus Nitrosopumilus koreensis AR1.
